# Sulfur relay system - Jonesia denitrificans
KEGG pathway jde04122
Organism: Jonesia denitrificans (Prokaryotes > Bacteria > Actinomycetota > Jonesia)
Projected from a reference pathway through KEGG orthologs, so not all of it need apply to this organism.
Class: Genetic Information Processing > Folding, sorting and degradation

Ubiquitin and ubiquitin-like proteins (Ubls) are signalling messengers that control many cellular functions, such as cell proliferation, apoptosis, and DNA repair. It is suggested that Ub-protein modification evolved from prokaryotic sulfurtransfer systems. Molybdenum cofactor (Moco) and thiamin are sulfur-containing cofactors whose biosynthesis includes a key sulfur transfer step that uses unique sulfur carrier proteins, MoaD and ThiS. Ubiquitin, MoaD, and ThiS are all structurally related proteins whose C-termini are activated through adenylation by homologous E1-like enzymes. s2T biosynthesis may share similar chemistry with Moco and thiamin synthesis. In Saccharomyces cerevisiae, Urm1 and Uba4 function as part of a ubl protein conjugation system, though they have sequence homology to bacterial sulfur-transfer enzymes and the ability to function in sulfur transfer.

Interactions and regulation (reference wiring, genes placed by orthology)
Key: -> activation, -| inhibition, => induced expression, =| repressed expression, --- binding, -+- dissociation, ..> indirect effect, -/- lost interaction, ... state change.
Jden_1454 [iscS]/Jden_1722 [iscS] -> Jden_0631 [TST]
Jden_1454 [iscS]/Jden_1722 [iscS] -> Jden_0094 [tusA]/Jden_1455 [tusA]
Jden_1243 [moaD] --- Jden_1246 [moeZR]
Jden_1243 [moaD] -> Jden_1241 [MOCS2B]
Jden_1454 [iscS]/Jden_1722 [iscS] -> Jden_1246 [moeZR]

Genes
Jden_1454: Cysteine desulfurase [K04487; EC 2.8.1.7]
Jden_1722: aminotransferase class V [K04487; EC 2.8.1.7]
Jden_0631: Rhodanese domain protein [K01011; EC 2.8.1.1, 2.8.1.2]
Jden_0094: SirA family protein [K04085; EC 2.8.1.-]
Jden_1455: SirA family protein [K04085; EC 2.8.1.-]
Jden_1721: tRNA (5-methylaminomethyl-2-thiouridylate)-methyltransferase [K00566; EC 2.8.1.13]
Jden_1241: molybdopterin biosynthesis MoaE protein [K03635; EC 2.8.1.12]
Jden_1242: molybdenum cofactor biosynthesis protein [K03639; EC 4.1.99.22]
Jden_1243: hypothetical protein [K03636]
Jden_1246: UBA/THIF-type NAD/FAD binding protein [K21147; EC 2.7.7.80, 2.7.7.-, 2.8.1.11, 2.8.1.-]
Jden_1240: molybdenum cofactor biosynthesis protein [K03637; EC 4.6.1.17]
